Alpha-ribazole biosynthesis in Sedimentibacter saalensis

Class: Nucleoside biosynthesis. Proteins placed by automatic annotation (unreviewed entries).

Sub-pathway: alpha-ribazole from 5,6-dimethylbenzimidazole
Step 1 of 2: nicotinate-nucleotide--dimethylbenzimidazole phosphoribosyltransferase (EC 2.4.2.21). Genes: cobT (LY60_03288, A0A562J3G7)
  5,6-dimethylbenzimidazole + nicotinate beta-D-ribonucleotide = alpha-ribazole 5'-phosphate + nicotinate + H(+) [RHEA:11196]
